PYGO2
Organism: Homo sapiens

Predicted complexes listed under this subunit:
BCL9L, PYGO2, ZMIZ1 [hu.MAP3]